Organism: Paenilisteria rocourtiae. Proteins placed by automatic annotation (unreviewed entries).

Sub-pathway: 7,8-dihydroneopterin triphosphate from GTP
Step 1 of 1: GTP cyclohydrolase I (EC 3.5.4.16). Genes: folE (DFP96_101257, A0A4R6ZSV0)
  GTP + H2O = 7,8-dihydroneopterin 3'-triphosphate + formate + H(+) [RHEA:17473]

Pathway: 7,8-dihydroneopterin triphosphate biosynthesis (cofactor biosynthesis) in Paenilisteria rocourtiae.
